Phosphatidylcholine biosynthesis in Aspergillus wentii DTO 134E9

Class: Phospholipid metabolism. Proteins placed by automatic annotation (unreviewed entries).

Member: phosphatidylethanolamine N-methyltransferase (EC 2.1.1.17). Genes: ASPWEDRAFT_26893 (A0A1L9RRQ9)
  a 1,2-diacyl-sn-glycero-3-phosphoethanolamine + S-adenosyl-L-methionine = a 1,2-diacyl-sn-glycero-3-phospho-N-methylethanolamine + S-adenosyl-L-homocysteine + H(+) [RHEA:11164]
Member: phosphatidyl-N-methylethanolamine N-methyltransferase (EC 2.1.1.71). Genes: ASPWEDRAFT_148973 (A0A1L9RUJ8)
  a 1,2-diacyl-sn-glycero-3-phospho-N,N-dimethylethanolamine + S-adenosyl-L-methionine = a 1,2-diacyl-sn-glycero-3-phosphocholine + S-adenosyl-L-homocysteine + H(+) [RHEA:32739]
  a 1,2-diacyl-sn-glycero-3-phospho-N-methylethanolamine + S-adenosyl-L-methionine = a 1,2-diacyl-sn-glycero-3-phospho-N,N-dimethylethanolamine + S-adenosyl-L-homocysteine + H(+) [RHEA:32735]
